L-histidine degradation into L-glutamate in Myotis brandtii

Class: Amino-acid degradation. Proteins placed by automatic annotation (unreviewed entries).

Sub-pathway: N-formimidoyl-L-glutamate from L-histidine
Step 1 of 3: histidine ammonia-lyase (EC 4.3.1.3). Genes: D623_10025595 (S7NMN1)
  L-histidine = trans-urocanate + NH4(+) [RHEA:21232]
Step 2 of 3: urocanate hydratase (EC 4.2.1.49). Genes: D623_10029884 (S7MUW4)
  4-imidazolone-5-propanoate = trans-urocanate + H2O [RHEA:13101]
Step 3 of 3: imidazolonepropionase (EC 3.5.2.7). Genes: D623_10025596 (S7NJX7)
  4-imidazolone-5-propanoate + H2O = N-formimidoyl-L-glutamate [RHEA:23660]

Not placed at a step:
Other members. Genes: D623_10014930 (S7NED1)
